Organism: Oryza alta
Source: MapMan bin assignment (PLAZA 5.0)

Genes assigned to this bin (6):
GWHGAZTO010892, GWHGAZTO010895, GWHGAZTO036705, GWHGAZTO063208, GWHGAZTO063210, GWHGAZTO085611

MapMan bin: RNA biosynthesis > transcriptional regulation > transcriptional repression > LEUNIG-SEUSS repressor complex > adapter component SEU/SLK
Identifier: 15.5.51.6.2
Parent bin: RNA biosynthesis > transcriptional regulation > transcriptional repression > LEUNIG-SEUSS repressor complex
